Organism: Rattus norvegicus (translated from human by orthology)
Evidence: text mining, prediction, high-throughput screens or automatic expansion of pathway diagrams; not curated as such by hand

Text-mined or predicted regulation:
Transcription factors without a cited paper, each regulates transcription of [this gene product]: A0A8I5ZMQ8, E2f4, Egr1, Esr1, Ets1, Foxa1, Gata3, Prdm14 [PAZAR, DoRothEA confidence D]; Elf5, Mbd3, Mnt [ReMap, DoRothEA confidence D]; Tfap2a [ENCODE-proximal]; Tfap2c [ENCODE-proximal, JASPAR, PAZAR, DoRothEA confidence C]

Target: Ssh3
Identifier: F1LR78